Pathway: Peptidoglycan biosynthesis - Desulfolutivibrio sulfodismutans
KEGG pathway dsd00550
Organism: Desulfolutivibrio sulfodismutans (Prokaryotes > Bacteria > Thermodesulfobacteriota > Desulfolutivibrio)
The steps and any description are KEGG's general ones. This genome's genes are matched to them by orthology.
Class: Metabolism > Glycan biosynthesis and metabolism

Peptidoglycan is a macromolecule made of long aminosugar strands cross-linked by short peptides. It forms the cell wall in bacteria surrounding the cytoplasmic membrane. The glycan strands are typically comprised of repeating N-acetylglucosamine (GlcNAc) and N-acetylmuramic acid (MurNAc) disaccharides. Each MurNAc is linked to a peptide of three to five amino acid residues. Disaccharide subunits are first assembled on the cytoplasmic side of the bacterial membrane on a polyisoprenoid anchor (lipid I and II). Polymerization of disaccharide subunits by transglycosylases and cross-linking of glycan strands by transpeptidases occur on the other side of the membrane. Bacterial cell wall biosynthesis inhibitors form a major class of antibiotics.

[Reactions]
UDP-N-acetyl-alpha-D-glucosamine => UDP-N-acetyl-3-(1-carboxyvinyl)-D-glucosamine. Phosphoenolpyruvate + UDP-N-acetyl-alpha-D-glucosamine <=> UDP-N-acetyl-3-(1-carboxyvinyl)-D-glucosamine + Orthophosphate (R00660, EC 2.5.1.7). Catalysed by UDP-N-acetylglucosamine 1-carboxyvinyltransferase: murA (GD606_01870).
UDP-N-acetyl-3-(1-carboxyvinyl)-D-glucosamine => UDP-N-acetylmuramate. UDP-N-acetylmuramate + NAD+ <=> UDP-N-acetyl-3-(1-carboxyvinyl)-D-glucosamine + NADH + H+ (R03191, EC 1.3.1.98). Catalysed by UDP-N-acetylmuramate dehydrogenase: GD606_08475.
UDP-N-acetylmuramate => UDP-N-acetylmuramoyl-L-alanine. ATP + UDP-N-acetylmuramate + L-Alanine <=> ADP + Orthophosphate + UDP-N-acetylmuramoyl-L-alanine (R03193, EC 6.3.2.8). Catalysed by UDP-N-acetylmuramate--alanine ligase: GD606_08480.
UDP-N-acetylmuramoyl-L-alanine => UDP-N-acetylmuramoyl-L-alanyl-D-glutamate. ATP + UDP-N-acetylmuramoyl-L-alanine + D-Glutamate <=> ADP + Orthophosphate + UDP-N-acetylmuramoyl-L-alanyl-D-glutamate (R02783, EC 6.3.2.9). Catalysed by UDP-N-acetylmuramoylalanine--D-glutamate ligase: murD (GD606_08495).
UDP-N-acetylmuramoyl-L-alanyl-gamma-D-glutamyl-L-lysine + D-Alanyl-D-alanine => UDPMurNAc(oyl-L-Ala-D-gamma-Glu-L-Lys-D-Ala-D-Ala). ATP + UDP-N-acetylmuramoyl-L-alanyl-gamma-D-glutamyl-L-lysine + D-Alanyl-D-alanine <=> ADP + Orthophosphate + UDPMurNAc(oyl-L-Ala-D-gamma-Glu-L-Lys-D-Ala-D-Ala) (R04573, EC 6.3.2.10). Catalysed by UDP-N-acetylmuramoyl-tripeptide--D-alanyl-D-alanine ligase: murF (GD606_08505).
UDPMurNAc(oyl-L-Ala-D-gamma-Glu-L-Lys-D-Ala-D-Ala) + di-trans,poly-cis-Undecaprenyl phosphate => MurAc(oyl-L-Ala-D-gamma-Glu-L-Lys-D-Ala-D-Ala)-diphospho-undecaprenol. UDPMurNAc(oyl-L-Ala-D-gamma-Glu-L-Lys-D-Ala-D-Ala) + di-trans,poly-cis-Undecaprenyl phosphate <=> UMP + MurAc(oyl-L-Ala-D-gamma-Glu-L-Lys-D-Ala-D-Ala)-diphospho-undecaprenol (R05629, EC 2.7.8.13). Catalysed by phospho-N-acetylmuramoyl-pentapeptide-transferase: GD606_08500.
MurAc(oyl-L-Ala-D-gamma-Glu-L-Lys-D-Ala-D-Ala)-diphospho-undecaprenol => Undecaprenyl-diphospho-N-acetylmuramoyl-(N-acetylglucosamine)-L-alanyl-gamma-D-glutamyl-L-lysyl-D-alanyl-D-alanine. MurAc(oyl-L-Ala-D-gamma-Glu-L-Lys-D-Ala-D-Ala)-diphospho-undecaprenol + UDP-N-acetyl-alpha-D-glucosamine <=> Undecaprenyl-diphospho-N-acetylmuramoyl-(N-acetylglucosamine)-L-alanyl-gamma-D-glutamyl-L-lysyl-D-alanyl-D-alanine + UDP (R05662, EC 2.4.1.227). Catalysed by UDP-N-acetylglucosamine--N-acetylmuramyl-(pentapeptide) pyrophosphoryl-undecaprenol N-acetylglucosamine transferase: murG (GD606_08485).
UDP-N-acetylmuramoyl-L-alanyl-D-glutamate => UDP-N-acetylmuramoyl-L-alanyl-gamma-D-glutamyl-meso-2,6-diaminopimelate. ATP + UDP-N-acetylmuramoyl-L-alanyl-D-glutamate + meso-2,6-Diaminoheptanedioate <=> ADP + Orthophosphate + UDP-N-acetylmuramoyl-L-alanyl-gamma-D-glutamyl-meso-2,6-diaminopimelate (R02788, EC 6.3.2.13). Catalysed by UDP-N-acetylmuramoyl-L-alanyl-D-glutamate--2,6-diaminopimelate ligase: GD606_08510.
UDP-N-acetylmuramoyl-L-alanyl-gamma-D-glutamyl-meso-2,6-diaminopimelate + D-Alanyl-D-alanine => UDP-N-acetylmuramoyl-L-alanyl-D-glutamyl-6-carboxy-L-lysyl-D-alanyl-D-alanine. ATP + UDP-N-acetylmuramoyl-L-alanyl-gamma-D-glutamyl-meso-2,6-diaminopimelate + D-Alanyl-D-alanine <=> ADP + Orthophosphate + UDP-N-acetylmuramoyl-L-alanyl-D-glutamyl-6-carboxy-L-lysyl-D-alanyl-D-alanine (R04617, EC 6.3.2.10). Catalysed by UDP-N-acetylmuramoyl-tripeptide--D-alanyl-D-alanine ligase: murF.
UDP-N-acetylmuramoyl-L-alanyl-D-glutamyl-6-carboxy-L-lysyl-D-alanyl-D-alanine + di-trans,poly-cis-Undecaprenyl phosphate => Undecaprenyl-diphospho-N-acetylmuramoyl-L-alanyl-D-glutamyl-meso-2,6-diaminopimeloyl-D-alanyl-D-alanine. UDP-N-acetylmuramoyl-L-alanyl-D-glutamyl-6-carboxy-L-lysyl-D-alanyl-D-alanine + di-trans,poly-cis-Undecaprenyl phosphate <=> UMP + Undecaprenyl-diphospho-N-acetylmuramoyl-L-alanyl-D-glutamyl-meso-2,6-diaminopimeloyl-D-alanyl-D-alanine (R05630, EC 2.7.8.13). Catalysed by phospho-N-acetylmuramoyl-pentapeptide-transferase: GD606_08500.
Undecaprenyl-diphospho-N-acetylmuramoyl-L-alanyl-D-glutamyl-meso-2,6-diaminopimeloyl-D-alanyl-D-alanine => Undecaprenyl-diphospho-N-acetylmuramoyl-(N-acetylglucosamine)-L-alanyl-D-glutamyl-meso-2,6-diaminopimeloyl-D-alanyl-D-alanine. Undecaprenyl-diphospho-N-acetylmuramoyl-L-alanyl-D-glutamyl-meso-2,6-diaminopimeloyl-D-alanyl-D-alanine + UDP-N-acetyl-alpha-D-glucosamine <=> Undecaprenyl-diphospho-N-acetylmuramoyl-(N-acetylglucosamine)-L-alanyl-D-glutamyl-meso-2,6-diaminopimeloyl-D-alanyl-D-alanine + UDP (R05032, EC 2.4.1.227). Catalysed by UDP-N-acetylglucosamine--N-acetylmuramyl-(pentapeptide) pyrophosphoryl-undecaprenol N-acetylglucosamine transferase: murG.
UDP-N-acetyl-3-(1-carboxyvinyl)-D-glucosamine => UDP-N-acetylmuramate. UDP-N-acetylmuramate + NADP+ <=> UDP-N-acetyl-3-(1-carboxyvinyl)-D-glucosamine + NADPH + H+ (R03192, EC 1.3.1.98). Catalysed by UDP-N-acetylmuramate dehydrogenase: GD606_08475.
D-Alanine <=> D-Alanyl-D-alanine. ATP + 2 D-Alanine <=> ADP + Orthophosphate + D-Alanyl-D-alanine (R01150, EC 6.3.2.4). Catalysed by D-alanine-D-alanine ligase: GD606_06560.
trans,trans-Farnesyl diphosphate => di-trans,poly-cis-Undecaprenyl diphosphate. trans,trans-Farnesyl diphosphate + 8 Isopentenyl diphosphate <=> di-trans,poly-cis-Undecaprenyl diphosphate + 8 Diphosphate (R06447, EC 2.5.1.31). Catalysed by undecaprenyl diphosphate synthase: uppS (GD606_07940).
di-trans,poly-cis-Undecaprenyl diphosphate => di-trans,poly-cis-Undecaprenyl phosphate. di-trans,poly-cis-Undecaprenyl diphosphate + H2O <=> di-trans,poly-cis-Undecaprenyl phosphate + Orthophosphate (R05627, EC 3.6.1.27). Catalysed by undecaprenyl-diphosphatase: GD606_03475.

[Other genes on the map]
GD606_18160: PBP1A family penicillin-binding protein [K05366; EC 2.4.99.28, 3.4.16.4]
pbpC (GD606_04245): penicillin-binding protein 1C [K05367; EC 2.4.99.28]
ftsW (GD606_08490): putative lipid II flippase FtsW [K03588; EC 2.4.99.28]
rodA (GD606_15660): rod shape-determining protein RodA [K05837; EC 2.4.99.28]
mrdA (GD606_15655): penicillin-binding protein 2 [K05515; EC 3.4.16.4]
GD606_08515: PASTA domain-containing protein [K03587; EC 3.4.16.4]
GD606_00950: D-alanyl-D-alanine carboxypeptidase [K07258; EC 3.4.16.4]
GD606_14680: D-alanyl-D-alanine carboxypeptidase [K07258; EC 3.4.16.4]

[Compounds on the reference map, across all species]
UDP-N-acetyl-alpha-D-glucosamine; D-Alanine; trans,trans-Farnesyl diphosphate; UDP-N-acetylmuramoyl-L-alanyl-D-glutamate; D-Alanyl-D-alanine; UDP-N-acetylmuramate; UDP-N-acetylmuramoyl-L-alanine; di-trans,poly-cis-Undecaprenyl diphosphate; UDP-N-acetyl-3-(1-carboxyvinyl)-D-glucosamine; UDPMurNAc(oyl-L-Ala-D-gamma-Glu-L-Lys-D-Ala-D-Ala); MurAc(oyl-L-Ala-D-gamma-Glu-L-Lys-D-Ala-D-Ala)-diphospho-undecaprenol; UDP-N-acetylmuramoyl-L-alanyl-gamma-D-glutamyl-meso-2,6-diaminopimelate; UDP-N-acetylmuramoyl-L-alanyl-D-glutamyl-6-carboxy-L-lysyl-D-alanyl-D-alanine; UDP-N-acetylmuramoyl-L-alanyl-gamma-D-glutamyl-L-lysine; Undecaprenyl-diphospho-N-acetylmuramoyl-(N-acetylglucosamine)-L-alanyl-gamma-D-glutamyl-L-lysyl-D-alanyl-D-alanine; Undecaprenyl-diphospho-N-acetylmuramoyl-(N-acetylglucosamine)-L-alanyl-D-isoglutaminyl-L-lysyl-D-alanyl-D-alanine; Undecaprenyl-diphospho-N-acetylmuramoyl-(N-acetylglucosamine)-L-alanyl-D-isoglutaminyl-L-lysyl-(glycyl)5-D-alanyl-D-alanine; Crosslinked peptidoglycan; Undecaprenyl-diphospho-N-acetylmuramoyl-L-alanyl-D-glutamyl-meso-2,6-diaminopimeloyl-D-alanyl-D-alanine; Undecaprenyl-diphospho-N-acetylmuramoyl-(N-acetylglucosamine)-L-alanyl-D-glutamyl-meso-2,6-diaminopimeloyl-D-alanyl-D-alanine; Undecaprenyl-diphospho-N-acetylmuramoyl-(N-acetylglucosamine)-L-alanyl-D-isoglutaminyl-L-lysyl-(glycyl)-D-alanyl-D-alanine; Undecaprenyl-diphospho-N-acetylmuramoyl-(N-acetylglucosamine)-L-alanyl-D-isoglutaminyl-L-lysyl-(glycyl)3-D-alanyl-D-alanine; Undecaprenyl-diphospho-N-acetylmuramoyl-(N-acetylglucosamine)-L-alanyl-gamma-D-glutamyl-L-lysyl-(L-alanyl-L-alanyl)-D-alanyl-D-alanine; Undecaprenyl-diphospho-N-acetylmuramoyl-(N-acetylglucosamine)-L-alanyl-gamma-D-glutamyl-L-lysyl-(L-alanyl)-D-alanyl-D-alanine; di-trans,poly-cis-Undecaprenyl phosphate; di-trans,poly-cis-Undecaprenol; UDP-N-acetyl-alpha-D-muramoyl-L-alanyl-L-glutamate

[Related pathways]
D-Amino acid metabolism; Amino sugar and nucleotide sugar metabolism; Terpenoid backbone biosynthesis
